Organism: Musa acuminata
Source: MapMan bin assignment (PLAZA 5.0)

Genes assigned to this bin (5):
Ma02_g03560, Ma11_g18840, Ma08_g06570, Ma05_g17950, Ma03_g25190

MapMan bin: Multi-process regulation > SnRK1-kinase regulatory system > SnRK1 protein kinase complex > regulatory subunit betagamma
Identifier: 27.3.1.4
Parent bin: Multi-process regulation > SnRK1-kinase regulatory system > SnRK1 protein kinase complex
